# Toluene degradation (SMP0646318)

Organism: Escherichia coli (strain SMS-3-5 / SECEC)
Category: Metabolite Pathway / Metabolic
Propagated by homology from SMP0246278

## Genes in the diagram
EcSMS35_0488, frc, EcSMS35_1501, caiD, fabG, fadI

## Compounds and other labels in the diagram
(Hydroxymethylphenyl)succinyl-CoA; Benzoyl-CoA; Benzoylsuccinyl-CoA; Coenzyme A; E-Phenylitaconyl-CoA; electron-transfer flavoprotein; Fumaric acid; Hydrogen Ion; NAD; NADH; Reduced electron-transfer flavoprotein; Succinate; Succinyl-CoA; Toluene; Water

## Summary
Toluene degradation allows bacteria to use toluene, a common environmental pollutant, as both a carbon and energy source. Toluene enters the bacterial cell by passive diffusion due to its hydrophobic nature. Once within the cell, toluene undergoes a variety of enzymatic reactions. The first step is for the Gamma-Subunit of benzylsuccinate synthase to convert it into benzylsuccinate. This intermediate is then converted to Benzylsuccinyl-CoA by subunit of Benzylsuccinate CoA-transferases. Subsequently, Benzylsuccinyl-CoA undergoes a series of enzymatic reactions to form Benzoylsuccinyl-CoA, and finally benzoyl-CoA, which enters the benzoate degradation pathway, providing the bacteria with energy and carbon for growth and survival.